Organism: Caenispirillum salinarum AK4. Proteins placed by automatic annotation (unreviewed entries).

Sub-pathway: phenylpyruvate from prephenate
Step 1 of 1: prephenate dehydratase (EC 4.2.1.51). Genes: C882_4331 (K9GYL2)
  prephenate + H(+) = 3-phenylpyruvate + CO2 + H2O [RHEA:21648]

Pathway: L-phenylalanine biosynthesis (amino-acid biosynthesis) in Caenispirillum salinarum AK4.
